# Non-homologous end-joining - Xanthomonas sontii
KEGG pathway xso03450
Organism: Xanthomonas sontii (Prokaryotes > Bacteria > other Gammaproteobacteria > Xanthomonas)
Genes are placed on KEGG's reference pathway by orthology. The organism may not use every step.
Only part of this genome's gene assignments is listed here.
Class: Genetic Information Processing > Replication and repair

[Genes]
  ligD (RAB70_04160): bifunctional non-homologous end joining protein LigD [K01971; EC 6.5.1.1]
